Oxidative phosphorylation - Polystyrenella longa
KEGG pathway plon00190
Organism: Polystyrenella longa (Prokaryotes > Bacteria > Planctomycetota > Polystyrenella)
The steps and any description are KEGG's general ones. This genome's genes are matched to them by orthology.
Only part of this genome's gene assignments is listed here.
Class: Metabolism > Energy metabolism

Reactions
  Succinate + Quinone => Fumarate + Hydroquinone. Quinone + Succinate <=> Hydroquinone + Fumarate (R02164, EC 1.3.5.1). Catalysed by succinate dehydrogenase flavoprotein subunit: frdA (Pla110_16760); succinate dehydrogenase iron-sulfur subunit: frdB (Pla110_16750); succinate dehydrogenase cytochrome b subunit: Pla110_16770.
  Ubiquinone + NADH + H+ => Ubiquinol + NAD+. Ubiquinone + NADH + H+ + 4 H+ <=> Ubiquinol + NAD+ + 4 H+ (R11945, EC 7.1.1.2). Catalysed by NADH-quinone oxidoreductase subunit L: Pla110_39440; NADH-quinone oxidoreductase subunit M: ndhD1 (Pla110_39450).

Other genes on the map
  cydA (Pla110_03420): Cytochrome bd-I ubiquinol oxidase subunit 1 [K00425; EC 7.1.1.7]
  cydB (Pla110_03410): Cytochrome bd-I ubiquinol oxidase subunit 2 [K00426; EC 7.1.1.7]
  ppk (Pla110_26410): Polyphosphate kinase [K00937; EC 2.7.4.1]
  ppa (Pla110_10770): Inorganic pyrophosphatase [K01507; EC 3.6.1.1]
  atpB (Pla110_04500): F-type H+-transporting ATPase subunit a [K02108]
  atpF (Pla110_04480): F-type H+-transporting ATPase subunit b [K02109]
  atpE (Pla110_04490): F-type H+-transporting ATPase subunit c [K02110]
  atpA (Pla110_04460): ATP synthase subunit alpha [K02111; EC 7.1.2.2, 7.2.2.1]
  atpD (Pla110_04440): ATP synthase subunit beta [K02112; EC 7.1.2.2, 7.2.2.1]
  atpH (Pla110_04470): F-type H+-transporting ATPase subunit delta [K02113]
  atpC (Pla110_04430): F-type H+-transporting ATPase subunit epsilon [K02114]
  atpG (Pla110_04450): F-type H+-transporting ATPase subunit gamma [K02115]
  ctaB1 (Pla110_04070): Protoheme IX farnesyltransferase 1 [K02257; EC 2.5.1.141]
  ctaA (Pla110_04060): Heme A synthase [K02259; EC 1.17.99.9]
  ctaD (Pla110_04050): Cytochrome c oxidase subunit 1 [K02274; EC 7.1.1.9]
  caaA (Pla110_25330): Cytochrome c oxidase polypeptide I+III [K02274; EC 7.1.1.9]
  coxM (Pla110_04040): Alternative cytochrome c oxidase subunit 2 [K02275; EC 7.1.1.9]
  ctaC (Pla110_25340): Cytochrome c oxidase subunit 2 precursor [K02275; EC 7.1.1.9]
  ctaE (Pla110_04080): Cytochrome c oxidase subunit 3 [K02276; EC 7.1.1.9]
  Pla110_25300: Cytochrome c oxidase subunit III [K02276; EC 7.1.1.9]
  qoxC (Pla110_25320): Quinol oxidase subunit 3 [K02276; EC 7.1.1.9]
  Pla110_04090: cytochrome o ubiquinol oxidase subunit IV [K02277; EC 7.1.1.9]
  Pla110_25310: hypothetical protein [K02277; EC 7.1.1.9]
  Pla110_19730: NADH dehydrogenase-like protein [K03885; EC 1.6.5.9]
  petC (Pla110_23000): Cytochrome b6-f complex iron-sulfur subunit [K03886; EC 7.1.1.8]
  Pla110_00290: Polyphosphate kinase 2 (PPK2) [K22468; EC 2.7.4.34]

Modules complete in this genome
  Cytochrome c oxidase, prokaryotes (M00155)
  F-type ATPase, prokaryotes and chloroplasts (M00157)
